Two-component system - Sphingorhabdus lacus
KEGG pathway slaa02020
Organism: Sphingorhabdus lacus (Prokaryotes > Bacteria > Alphaproteobacteria > Sphingorhabdus)
Genes are placed on KEGG's reference pathway by orthology. The organism may not use every step.
Only part of this genome's gene assignments is listed here.
Class: Environmental Information Processing > Signal transduction

Interactions and regulation (reference wiring, genes placed by orthology)
  Key: -> activation, -| inhibition, => induced expression, =| repressed expression, --- binding, -+- dissociation, ..> indirect effect, -/- lost interaction, ... state change.
  Orthophosphate is linked to EUU25_15840 [phoR] (relation type not given)
  EUU25_15840 [phoR] -> phoB (phosphorylation)
  phoB => EUU25_00255 [ALP]
  Nitrogen is linked to EUU25_03770 [glnL] and EUU25_03780 [ntrY] (relation type not given)
  Succinate/(S)-Malate/L-Aspartate is linked to EUU25_16035 [dctB] (relation type not given)
  EUU25_05390 [cheA] -> cheB (phosphorylation)
  Oxygen is linked to EUU25_06140 [fixL] (relation type not given)

Genes
  EUU25_09135: nitrate reductase subunit alpha [K00370; EC 1.7.5.1, 1.7.99.-]
  narH (EUU25_09130): nitrate reductase subunit beta [K00371; EC 1.7.5.1, 1.7.99.-]
  narI (EUU25_09120): respiratory nitrate reductase subunit gamma [K00374; EC 1.7.5.1, 1.7.99.-]
  ccoN (EUU25_13585): cytochrome-c oxidase, cbb3-type subunit I [K00404; EC 7.1.1.9]
  ccoO (EUU25_13580): cytochrome c oxidase cbb3-type subunit II [K00405]
  ccoP (EUU25_13570): cytochrome c oxidase cbb3-type subunit III [K00406]
  petA (EUU25_07270): ubiquinol-cytochrome c reductase iron-sulfur subunit [K00411; EC 7.1.1.8]
  EUU25_10125: cytochrome ubiquinol oxidase subunit I [K00425; EC 7.1.1.7]
  cydB (EUU25_10130): cytochrome d ubiquinol oxidase subunit II [K00426; EC 7.1.1.7]
  EUU25_05370: protein-glutamate O-methyltransferase CheR [K00575; EC 2.1.1.80]
  EUU25_02520: acetyl-CoA C-acetyltransferase [K00626; EC 2.3.1.9]
  EUU25_06495: acetyl-CoA C-acyltransferase [K00626; EC 2.3.1.9]
  EUU25_08400: acetyl-CoA C-acyltransferase [K00626; EC 2.3.1.9]
  EUU25_08570: acetyl-CoA C-acyltransferase [K00626; EC 2.3.1.9]
  EUU25_11490: hypothetical protein [K00626; EC 2.3.1.9]
  EUU25_11515: acetyl-CoA C-acyltransferase [K00626; EC 2.3.1.9]
  EUU25_14950: acetyl-CoA C-acyltransferase [K00626; EC 2.3.1.9]
  EUU25_15710: acetyl-CoA C-acyltransferase [K00626; EC 2.3.1.9]
  EUU25_15220: [protein-PII] uridylyltransferase [K00990; EC 2.7.7.59]
  EUU25_00255: alkaline phosphatase [K01077; EC 3.1.3.1]
  EUU25_01105: alkaline phosphatase family protein [K01113; EC 3.1.3.1]
  EUU25_01195: alkaline phosphatase [K01113; EC 3.1.3.1]
  EUU25_16410: glycoside hydrolase family 5 protein [K01179; EC 3.2.1.4]
  EUU25_11220: class A beta-lactamase-related serine hydrolase [K01467; EC 3.5.2.6]
  EUU25_02770: CoA ester lyase [K01644; EC 4.1.3.34]
  EUU25_06565: UDP-N-acetylglucosamine 2-epimerase (non-hydrolyzing) [K01791; EC 5.1.3.14]
  EUU25_12245: UDP-N-acetylglucosamine 2-epimerase (non-hydrolyzing) [K01791; EC 5.1.3.14]
  EUU25_03235: glutamine synthetase [K01915; EC 6.3.1.2]
  EUU25_03255: glutamine synthetase [K01915; EC 6.3.1.2]
  glnA (EUU25_15680): type I glutamate--ammonia ligase [K01915; EC 6.3.1.2]
  EUU25_11670: heme A synthase [K02259; EC 1.17.99.9]
  cpaB (EUU25_07025): pilus assembly protein CpaB [K02279]
  EUU25_07925: CpaF family protein [K02283; EC 7.4.2.8]
  dnaA (EUU25_01300): chromosomal replication initiator protein [K02313]
  flgM (EUU25_10580): negative regulator of flagellin synthesis FlgM [K02398]
  EUU25_06570: UDP-N-acetyl-D-mannosamine dehydrogenase [K02472; EC 1.1.1.336]
  EUU25_12190: UDP-N-acetyl-D-mannosamine dehydrogenase [K02472; EC 1.1.1.336]
  motA (EUU25_14195): chemotaxis protein MotA [K02556]
  EUU25_07645: Flp family type IVb pilin [K02651]
  rpoN (EUU25_11620): RNA polymerase sigma-54 factor [K03092]
  EUU25_05390: chemotaxis protein CheA [K03407; EC 2.7.13.3]
  cheB (EUU25_05375): chemotaxis-specific protein-glutamate methyltransferase CheB [K03412; EC 3.1.1.61, 3.5.1.44]
  EUU25_09700: PDZ domain-containing protein [K04771; EC 3.4.21.107]
  EUU25_15840: PAS domain-containing protein [K07636; EC 2.7.13.3]
  phoB (EUU25_15810): two-component system, OmpR family, phosphate regulon response regulator PhoB [K07657]
  EUU25_03770: PAS domain-containing sensor histidine kinase [K07708; EC 2.7.13.3]
  EUU25_15075: D-alanyl-D-alanine dipeptidase [K08641; EC 3.4.13.22]
  EUU25_16035: sensor histidine kinase [K10125; EC 2.7.13.3]
  EUU25_05725: PAS domain-containing sensor histidine kinase [K13587; EC 2.7.13.3]
  EUU25_03780: HAMP domain-containing protein [K13598; EC 2.7.13.3]
  puhA (EUU25_10375): photosynthetic reaction center H subunit [K13991]
  EUU25_05650: HAMP domain-containing protein [K14980; EC 2.7.13.3]
  EUU25_06140: PAS domain-containing sensor histidine kinase [K14986; EC 2.7.13.3]
  EUU25_00190: low molecular weight phosphotyrosine protein phosphatase [K25307; EC 3.1.3.48]
